536633.7 (emmamglass/ProbioticsAndWomensHealth): One carbon pool by folate
Organism: Blautia glucerasea
17 reactions and 17 genes.
The model file names no subsystems; reactions are grouped by the subsystem or pathway that their identifiers have in BiGG, VMH, KEGG or MetaCyc, so a group may be only a fragment of its pathway.
The model names genes by KEGG entries, such as ttr:Tter_0694. These are probably homologs, not this organism's own genes.

reaction | equation | compartment | EC | gene rule | PMID
5-Formyltetrahydrofolate:L-glutamate N-formiminotransferase | 5-Formyltetrahydrofolate + L-Glutamate => N-Formyl-L-glutamate + H+ + Tetrahydrofolate | cytosol | 2.1.2.5 | ttr:Tter_0694 | -
10-Formyltetrahydrofolate:L-methionyl-tRNA N-formyltransferase | 10-Formyltetrahydrofolate + L-Methionyl-tRNA <=> N-Formylmethionyl-tRNA + H+ + Tetrahydrofolate | cytosol | 2.1.2.9 | rob:CK5_17380 or srb:P148_SR1C001G0826 or tmr:Tmar_0918 | -
Formate--Tetrahydrofolate Ligase | ATP + Formate + Tetrahydrofolate <=> ADP + Phosphate + 10-Formyltetrahydrofolate | cytosol | 6.3.4.3 | rob:CK5_32720 or rum:CK1_12610 or bhan:CGC63_02175 or rob:CK5_28620 | -
Methenyltetrahydrofolate Cyclohydrolase | H+ + 10-Formyltetrahydrofolate <=> H2O + 5-10-Methenyltetrahydrofolate | cytosol | 3.5.4.9 | rum:CK1_12580 | -
5-Formiminotetrahydrofolate ammonia-lyase (cyclizing) | 5-Formiminotetrahydrofolate + 2 H+ <=> 5-10-Methenyltetrahydrofolate + NH3 | cytosol | 4.3.1.4 | ttr:Tter_0694 | -
Methylenetetrahydrofolate Dehydrogenase (Nadp+) | NADPH + 5-10-Methenyltetrahydrofolate <=> NADP + 5-10-Methylenetetrahydrofolate | cytosol | 1.5.1.5 | rum:CK1_12580 | -
5-Methyltetrahydrofolate:Nad+ Oxidoreductase | 5-10-Methylenetetrahydrofolate + NADH + H+ <=> NAD + 5-Methyltetrahydrofolate | cytosol | 1.5.1.20 | bbar:RHAL1_02630 or gpa:GPA_07170 or rum:CK1_12730 | -
5,10-methylenetetrahydrofolate reductase (FADH)-(NADP) | NADPH + H+ + 5-10-Methylenetetrahydrofolate <=> NADP + 5-Methyltetrahydrofolate | cytosol | 1.5.1.20 | bbar:RHAL1_02630 or gpa:GPA_07170 or rum:CK1_12730 | -
N2-Formyl-N1-(5-phospho-D-ribosyl)glycinamide formyltransferase | 2 H+ + Tetrahydrofolate + N-Formyl-GAR <=> H2O + 5-10-Methenyltetrahydrofolate + GAR | cytosol | 2.1.2.2 | rob:CK5_10230 | -
5,6,7,8-Tetrahydrofolate:Nadp+ Oxidoreductase | Folate + 2 NADPH + 2 H+ <=> 2 NADP + Tetrahydrofolate | cytosol | 1.5.1.3 | rum:CK1_00420 | -
5,6,7,8-tetrahydrofolate:NADP+ oxidoreductase | NADP + Tetrahydrofolate <=> NADPH + H+ + Dihydrofolate | cytosol | 1.5.1.3 | rum:CK1_00420 | -
Dihydrofolate:NAD+ oxidoreductase | NAD + Dihydrofolate <=> NADH + H+ + Folate | cytosol | 1.5.1.3 | rum:CK1_00420 | -
5,6,7,8-Tetrahydrofolate:NAD+ oxidoreductase | 2 NAD + Tetrahydrofolate <=> 2 NADH + 2 H+ + Folate | cytosol | 1.5.1.3 | rum:CK1_00420 | -
Dihydrofolate:NADP+ oxidoreductase | NADP + Dihydrofolate <=> NADPH + H+ + Folate | cytosol | 1.5.1.3 | rum:CK1_00420 | -
5,6,7,8-Tetrahydrofolate:NAD+ oxidoreductase | NADH + H+ + Dihydrofolate <=> NAD + Tetrahydrofolate | cytosol | 1.5.1.3 | rum:CK1_00420 | -
5-Formyltetrahydrofolate Cyclo-Ligase | ATP + 5-Formyltetrahydrofolate => ADP + Phosphate + 5-10-Methenyltetrahydrofolate | cytosol | 6.3.3.2 | rum:CK1_06990 or rob:CK5_27780 | -
RXN-6321 | H+ + 5-Formyltetrahydrofolate => H2O + 5-10-Methenyltetrahydrofolate | cytosol | 2.1.2.10 | cbol:CGC65_29395 | -

Genes: rob:CK5_17380, srb:P148_SR1C001G0826, tmr:Tmar_0918, bbar:RHAL1_02630, gpa:GPA_07170, rum:CK1_12730, rob:CK5_32720, rum:CK1_12610, bhan:CGC63_02175, rob:CK5_28620, ttr:Tter_0694, rum:CK1_12580, rob:CK5_10230, rum:CK1_06990, rob:CK5_27780, rum:CK1_00420, cbol:CGC65_29395